7,8-dihydroneopterin triphosphate biosynthesis in Corynebacterium silvaticum

Class: Cofactor biosynthesis. Proteins placed by automatic annotation (unreviewed entries).

Sub-pathway: 7,8-dihydroneopterin triphosphate from GTP
Step 1 of 1: GTP cyclohydrolase I (EC 3.5.4.16). Genes: folE (CBE74_10275, A0A7Y4LHL5)
  GTP + H2O = 7,8-dihydroneopterin 3'-triphosphate + formate + H(+) [RHEA:17473]
